Clusters of the STRING functional association network
Organism: Rhodotorula graminis WP1

Coenzyme A biosynthetic process: RHOBADRAFT_54710, RHOBADRAFT_55244, RHOBADRAFT_53650, RHOBADRAFT_52551, RHOBADRAFT_33702
Protein sumoylation, and deSUMOylase activity: RHOBADRAFT_66893, RHOBADRAFT_46346, RHOBADRAFT_50074, RHOBADRAFT_55610, RHOBADRAFT_17342, RHOBADRAFT_53131, RHOBADRAFT_64712, RHOBADRAFT_52475, RHOBADRAFT_24131, RHOBADRAFT_50441, RHOBADRAFT_12319, RHOBADRAFT_64454
Mixed, incl. Sulfur metabolism, and O2/CO2 exchange in erythrocytes: RHOBADRAFT_3520, RHOBADRAFT_17422, RHOBADRAFT_8695, RHOBADRAFT_56457, RHOBADRAFT_56176, RHOBADRAFT_66919, RHOBADRAFT_39036, RHOBADRAFT_54772, RHOBADRAFT_18878, RHOBADRAFT_3625, RHOBADRAFT_48760, RHOBADRAFT_46497, RHOBADRAFT_66563, RHOBADRAFT_37426, RHOBADRAFT_28041, RHOBADRAFT_45064, RHOBADRAFT_44286, RHOBADRAFT_48551, RHOBADRAFT_36830, RHOBADRAFT_27488, RHOBADRAFT_66506, RHOBADRAFT_26625, RHOBADRAFT_43112, RHOBADRAFT_54225, RHOBADRAFT_53557, RHOBADRAFT_14063, RHOBADRAFT_36993, RHOBADRAFT_42560, RHOBADRAFT_64718, RHOBADRAFT_52656, RHOBADRAFT_51721, RHOBADRAFT_12331, RHOBADRAFT_64662, RHOBADRAFT_64659, RHOBADRAFT_25146, MET3, RHOBADRAFT_33944, RHOBADRAFT_32728, RHOBADRAFT_65851, RHOBADRAFT_50756, RHOBADRAFT_33026, RHOBADRAFT_40970, RHOBADRAFT_52146, RHOBADRAFT_51005, RHOBADRAFT_50662
Sulfur metabolism, and Nitrate assimilation: RHOBADRAFT_8695, RHOBADRAFT_56457, RHOBADRAFT_39036, RHOBADRAFT_46497, RHOBADRAFT_66563, RHOBADRAFT_28041, RHOBADRAFT_45064, RHOBADRAFT_44286, RHOBADRAFT_48551, RHOBADRAFT_27488, RHOBADRAFT_66506, RHOBADRAFT_43112, RHOBADRAFT_54225, RHOBADRAFT_14063, RHOBADRAFT_36993, RHOBADRAFT_42560, RHOBADRAFT_52656, RHOBADRAFT_12331, RHOBADRAFT_64659, RHOBADRAFT_25146, MET3, RHOBADRAFT_32728, RHOBADRAFT_50756, RHOBADRAFT_40970, RHOBADRAFT_51005
Sulfur metabolism, and Nitrate assimilation: RHOBADRAFT_8695, RHOBADRAFT_39036, RHOBADRAFT_46497, RHOBADRAFT_28041, RHOBADRAFT_45064, RHOBADRAFT_44286, RHOBADRAFT_48551, RHOBADRAFT_27488, RHOBADRAFT_66506, RHOBADRAFT_43112, RHOBADRAFT_54225, RHOBADRAFT_14063, RHOBADRAFT_36993, RHOBADRAFT_42560, RHOBADRAFT_52656, RHOBADRAFT_64659, RHOBADRAFT_25146, MET3, RHOBADRAFT_32728, RHOBADRAFT_51005
Sulfide oxidation to sulfate, and Nitrate assimilation: RHOBADRAFT_8695, RHOBADRAFT_39036, RHOBADRAFT_46497, RHOBADRAFT_48551, RHOBADRAFT_27488, RHOBADRAFT_43112, RHOBADRAFT_54225, RHOBADRAFT_14063, RHOBADRAFT_36993, RHOBADRAFT_42560, RHOBADRAFT_32728, RHOBADRAFT_51005
Nitrate assimilation, and Cytochrome b5, heme-binding site: RHOBADRAFT_48551, RHOBADRAFT_27488, RHOBADRAFT_14063, RHOBADRAFT_36993, RHOBADRAFT_42560
SUMO is conjugated to E1 (UBA2:SAE1), and deSUMOylase activity: RHOBADRAFT_66893, RHOBADRAFT_55610, RHOBADRAFT_17342, RHOBADRAFT_53131, RHOBADRAFT_64712, RHOBADRAFT_12319, RHOBADRAFT_64454
Sulfide oxidation to sulfate, and Thiosulfate sulfurtransferase activity: RHOBADRAFT_8695, RHOBADRAFT_39036, RHOBADRAFT_46497, RHOBADRAFT_43112, RHOBADRAFT_54225, RHOBADRAFT_51005
Sulfate assimilation: RHOBADRAFT_28041, RHOBADRAFT_45064, RHOBADRAFT_66506, RHOBADRAFT_25146, MET3
Mixed, incl. De novo UMP biosynthetic process, and cytochrome-b5 reductase activity, acting on NAD(P)H: RHOBADRAFT_3520, RHOBADRAFT_17422, RHOBADRAFT_56176, RHOBADRAFT_66919, RHOBADRAFT_18878, RHOBADRAFT_3625, RHOBADRAFT_48760, RHOBADRAFT_37426, RHOBADRAFT_36830, RHOBADRAFT_26625, RHOBADRAFT_53557, RHOBADRAFT_64718, RHOBADRAFT_51721, RHOBADRAFT_64662, RHOBADRAFT_33944, RHOBADRAFT_65851, RHOBADRAFT_33026, RHOBADRAFT_52146, RHOBADRAFT_50662
De novo UMP biosynthetic process, and Permease family: RHOBADRAFT_17422, RHOBADRAFT_56176, RHOBADRAFT_66919, RHOBADRAFT_18878, RHOBADRAFT_37426, RHOBADRAFT_36830, RHOBADRAFT_26625, RHOBADRAFT_51721, RHOBADRAFT_65851, RHOBADRAFT_33026, RHOBADRAFT_52146
De novo UMP biosynthetic process: RHOBADRAFT_66919, RHOBADRAFT_18878, RHOBADRAFT_37426, RHOBADRAFT_36830, RHOBADRAFT_26625, RHOBADRAFT_33026
Amino acid permease, and Phenylalanine, tyrosine and tryptophan biosynthesis: RHOBADRAFT_30013, RHOBADRAFT_66872, RHOBADRAFT_46450, RHOBADRAFT_55494, RHOBADRAFT_3622, RHOBADRAFT_39685, RHOBADRAFT_66917, RHOBADRAFT_67027, RHOBADRAFT_254, RHOBADRAFT_56027, RHOBADRAFT_54698, RHOBADRAFT_16453, RHOBADRAFT_40232, RHOBADRAFT_48812, RHOBADRAFT_56584, RHOBADRAFT_56190, RHOBADRAFT_7487, RHOBADRAFT_48801, RHOBADRAFT_48819, RHOBADRAFT_39605, RHOBADRAFT_39345, RHOBADRAFT_55921, RHOBADRAFT_56339, RHOBADRAFT_55527, RHOBADRAFT_54014, RHOBADRAFT_44937, RHOBADRAFT_28030, RHOBADRAFT_48542, RHOBADRAFT_27888, RHOBADRAFT_43099, RHOBADRAFT_36508, RHOBADRAFT_53035, RHOBADRAFT_36089, RHOBADRAFT_48082, RHOBADRAFT_42994, RHOBADRAFT_34415, RHOBADRAFT_42423, RHOBADRAFT_23995, RHOBADRAFT_51394, RHOBADRAFT_25557, RHOBADRAFT_50496, RHOBADRAFT_22984, RHOBADRAFT_64361, RHOBADRAFT_65904, RHOBADRAFT_47888, RHOBADRAFT_41819
Phenylalanine, tyrosine and tryptophan biosynthesis, and Amino acid permease: RHOBADRAFT_30013, RHOBADRAFT_66872, RHOBADRAFT_46450, RHOBADRAFT_55494, RHOBADRAFT_3622, RHOBADRAFT_39685, RHOBADRAFT_66917, RHOBADRAFT_67027, RHOBADRAFT_254, RHOBADRAFT_56027, RHOBADRAFT_16453, RHOBADRAFT_40232, RHOBADRAFT_48812, RHOBADRAFT_56190, RHOBADRAFT_7487, RHOBADRAFT_48801, RHOBADRAFT_39605, RHOBADRAFT_39345, RHOBADRAFT_55921, RHOBADRAFT_56339, RHOBADRAFT_55527, RHOBADRAFT_54014, RHOBADRAFT_48542, RHOBADRAFT_27888, RHOBADRAFT_43099, RHOBADRAFT_36508, RHOBADRAFT_53035, RHOBADRAFT_36089, RHOBADRAFT_48082, RHOBADRAFT_42994, RHOBADRAFT_34415, RHOBADRAFT_42423, RHOBADRAFT_23995, RHOBADRAFT_51394, RHOBADRAFT_25557, RHOBADRAFT_50496, RHOBADRAFT_22984, RHOBADRAFT_64361, RHOBADRAFT_65904, RHOBADRAFT_47888, RHOBADRAFT_41819
Phenylalanine, tyrosine and tryptophan biosynthesis, and Amino acid permease/ SLC12A domain: RHOBADRAFT_30013, RHOBADRAFT_66872, RHOBADRAFT_46450, RHOBADRAFT_55494, RHOBADRAFT_3622, RHOBADRAFT_39685, RHOBADRAFT_66917, RHOBADRAFT_67027, RHOBADRAFT_254, RHOBADRAFT_56027, RHOBADRAFT_40232, RHOBADRAFT_48812, RHOBADRAFT_56190, RHOBADRAFT_7487, RHOBADRAFT_48801, RHOBADRAFT_39605, RHOBADRAFT_39345, RHOBADRAFT_55921, RHOBADRAFT_56339, RHOBADRAFT_55527, RHOBADRAFT_54014, RHOBADRAFT_48542, RHOBADRAFT_43099, RHOBADRAFT_36508, RHOBADRAFT_53035, RHOBADRAFT_36089, RHOBADRAFT_48082, RHOBADRAFT_34415, RHOBADRAFT_42423, RHOBADRAFT_23995, RHOBADRAFT_51394, RHOBADRAFT_25557, RHOBADRAFT_22984, RHOBADRAFT_64361, RHOBADRAFT_65904, RHOBADRAFT_47888
Phenylalanine, tyrosine and tryptophan biosynthesis, and Amino acid transport across the plasma membrane: RHOBADRAFT_30013, RHOBADRAFT_66872, RHOBADRAFT_46450, RHOBADRAFT_55494, RHOBADRAFT_3622, RHOBADRAFT_67027, RHOBADRAFT_254, RHOBADRAFT_56027, RHOBADRAFT_40232, RHOBADRAFT_48812, RHOBADRAFT_56190, RHOBADRAFT_7487, RHOBADRAFT_39605, RHOBADRAFT_39345, RHOBADRAFT_55921, RHOBADRAFT_56339, RHOBADRAFT_55527, RHOBADRAFT_54014, RHOBADRAFT_48542, RHOBADRAFT_43099, RHOBADRAFT_36508, RHOBADRAFT_53035, RHOBADRAFT_36089, RHOBADRAFT_48082, RHOBADRAFT_34415, RHOBADRAFT_23995, RHOBADRAFT_51394, RHOBADRAFT_25557, RHOBADRAFT_22984, RHOBADRAFT_65904, RHOBADRAFT_47888
Aromatic amino acid family biosynthetic process, and Quinate metabolic process: RHOBADRAFT_66872, RHOBADRAFT_55494, RHOBADRAFT_3622, RHOBADRAFT_254, RHOBADRAFT_56027, RHOBADRAFT_48812, RHOBADRAFT_56190, RHOBADRAFT_7487, RHOBADRAFT_39345, RHOBADRAFT_55921, RHOBADRAFT_56339, RHOBADRAFT_55527, RHOBADRAFT_54014, RHOBADRAFT_48542, RHOBADRAFT_43099, RHOBADRAFT_36508, RHOBADRAFT_36089, RHOBADRAFT_23995, RHOBADRAFT_51394, RHOBADRAFT_25557, RHOBADRAFT_65904, RHOBADRAFT_47888
Aromatic amino acid family biosynthetic process: RHOBADRAFT_55494, RHOBADRAFT_3622, RHOBADRAFT_254, RHOBADRAFT_48812, RHOBADRAFT_7487, RHOBADRAFT_39345, RHOBADRAFT_55921, RHOBADRAFT_55527, RHOBADRAFT_54014, RHOBADRAFT_48542, RHOBADRAFT_43099, RHOBADRAFT_36508, RHOBADRAFT_23995, RHOBADRAFT_51394, RHOBADRAFT_47888
Aromatic amino acid family biosynthetic process: RHOBADRAFT_55494, RHOBADRAFT_48812, RHOBADRAFT_39345, RHOBADRAFT_55921, RHOBADRAFT_54014, RHOBADRAFT_48542, RHOBADRAFT_43099, RHOBADRAFT_23995, RHOBADRAFT_51394, RHOBADRAFT_47888
Tryptophan biosynthetic process: RHOBADRAFT_55494, RHOBADRAFT_55921, RHOBADRAFT_54014, RHOBADRAFT_43099, RHOBADRAFT_47888
DAHP synthase, class 1, and Quinate metabolic process: RHOBADRAFT_66872, RHOBADRAFT_56027, RHOBADRAFT_56190, RHOBADRAFT_56339, RHOBADRAFT_36089
Mixed, incl. Alpha amylase, catalytic domain, and Alpha-glucosidase activity: RHOBADRAFT_46450, RHOBADRAFT_67027, RHOBADRAFT_39605, RHOBADRAFT_53035, RHOBADRAFT_22984
Histidine metabolic process, and APEX1-Independent Resolution of AP Sites via the Single Nucleotide Replacement Pathway: RHOBADRAFT_67045, RHOBADRAFT_44842, RHOBADRAFT_36577, RHOBADRAFT_66597, RHOBADRAFT_52334, RHOBADRAFT_42872, RHOBADRAFT_66235, RHOBADRAFT_12861, RHOBADRAFT_49416, RHOBADRAFT_23967, RHOBADRAFT_31268, RHOBADRAFT_13231
Histidine metabolic process: RHOBADRAFT_67045, RHOBADRAFT_66597, RHOBADRAFT_52334, RHOBADRAFT_66235, RHOBADRAFT_12861, RHOBADRAFT_31268, RHOBADRAFT_13231
Amino acid salvage, and Class II aldolase/adducin N-terminal: RHOBADRAFT_46101, RHOBADRAFT_56387, ADI1, RHOBADRAFT_31748, RHOBADRAFT_31330, RHOBADRAFT_51143, RHOBADRAFT_48036
Glycerophospholipid metabolism, and Acyl chain remodeling of DAG and TAG: RHOBADRAFT_55828, RHOBADRAFT_7792, RHOBADRAFT_55190, RHOBADRAFT_54812, RHOBADRAFT_46722, RHOBADRAFT_28370, RHOBADRAFT_54665, RHOBADRAFT_19358, RHOBADRAFT_39622, RHOBADRAFT_50177, RHOBADRAFT_54555, RHOBADRAFT_18558, RHOBADRAFT_39581, PSD1, PSD2, RHOBADRAFT_65673, RHOBADRAFT_46781, RHOBADRAFT_4915, RHOBADRAFT_65304, RHOBADRAFT_56284, RHOBADRAFT_66799, RHOBADRAFT_14902, RHOBADRAFT_1499, RHOBADRAFT_2632, RHOBADRAFT_66364, RHOBADRAFT_13598, RHOBADRAFT_48460, RHOBADRAFT_52827, RHOBADRAFT_35710, RHOBADRAFT_34949, RHOBADRAFT_51902, RHOBADRAFT_25154, RHOBADRAFT_51163, RHOBADRAFT_23904, RHOBADRAFT_33609, RHOBADRAFT_33755, RHOBADRAFT_52591, RHOBADRAFT_48057, RHOBADRAFT_32558, RHOBADRAFT_50617, RHOBADRAFT_32897, RHOBADRAFT_47864, RHOBADRAFT_51941, RHOBADRAFT_50702, RHOBADRAFT_40898, RHOBADRAFT_65885, RHOBADRAFT_33406, RHOBADRAFT_51355, RHOBADRAFT_51049, RHOBADRAFT_51006
Glycerophospholipid metabolism: RHOBADRAFT_7792, RHOBADRAFT_55190, RHOBADRAFT_54812, RHOBADRAFT_28370, RHOBADRAFT_54665, RHOBADRAFT_54555, RHOBADRAFT_18558, PSD1, PSD2, RHOBADRAFT_65673, RHOBADRAFT_4915, RHOBADRAFT_65304, RHOBADRAFT_56284, RHOBADRAFT_14902, RHOBADRAFT_2632, RHOBADRAFT_66364, RHOBADRAFT_13598, RHOBADRAFT_35710, RHOBADRAFT_34949, RHOBADRAFT_51902, RHOBADRAFT_25154, RHOBADRAFT_51163, RHOBADRAFT_23904, RHOBADRAFT_33755, RHOBADRAFT_52591, RHOBADRAFT_48057, RHOBADRAFT_32558, RHOBADRAFT_50617, RHOBADRAFT_51941, RHOBADRAFT_65885, RHOBADRAFT_33406, RHOBADRAFT_51049, RHOBADRAFT_51006
Mixed, incl. Anaphase-promoting complex, and Cyclin E associated events during G1/S transition: RHOBADRAFT_56615, RHOBADRAFT_8814, RHOBADRAFT_46355, RHOBADRAFT_30864, RHOBADRAFT_1384, RHOBADRAFT_55965, RHOBADRAFT_55683, RHOBADRAFT_54441, RHOBADRAFT_55300, RHOBADRAFT_4414, RHOBADRAFT_39442, RHOBADRAFT_39282, RHOBADRAFT_54159, RHOBADRAFT_44582, RHOBADRAFT_43888, RHOBADRAFT_13625, RHOBADRAFT_36453, RHOBADRAFT_36778, RHOBADRAFT_66320, RHOBADRAFT_34862, RHOBADRAFT_34854, RHOBADRAFT_43596, RHOBADRAFT_53527, RHOBADRAFT_64655, RHOBADRAFT_11922, RHOBADRAFT_51568, RHOBADRAFT_51336, RHOBADRAFT_6647, RHOBADRAFT_33886, RHOBADRAFT_51542, RHOBADRAFT_50930
Glycerophospholipid metabolism: RHOBADRAFT_7792, RHOBADRAFT_55190, RHOBADRAFT_54812, RHOBADRAFT_28370, RHOBADRAFT_54665, PSD1, PSD2, RHOBADRAFT_65673, RHOBADRAFT_4915, RHOBADRAFT_65304, RHOBADRAFT_56284, RHOBADRAFT_14902, RHOBADRAFT_2632, RHOBADRAFT_66364, RHOBADRAFT_13598, RHOBADRAFT_35710, RHOBADRAFT_34949, RHOBADRAFT_25154, RHOBADRAFT_51163, RHOBADRAFT_23904, RHOBADRAFT_33755, RHOBADRAFT_52591, RHOBADRAFT_32558, RHOBADRAFT_50617, RHOBADRAFT_51941, RHOBADRAFT_65885, RHOBADRAFT_33406, RHOBADRAFT_51006
Phosphate acyltransferases, and Role of phospholipids in phagocytosis: RHOBADRAFT_55190, RHOBADRAFT_54812, RHOBADRAFT_4915, RHOBADRAFT_14902, RHOBADRAFT_2632, RHOBADRAFT_66364, RHOBADRAFT_35710, RHOBADRAFT_25154, RHOBADRAFT_51163, RHOBADRAFT_33755, RHOBADRAFT_50617, RHOBADRAFT_51941, RHOBADRAFT_65885, RHOBADRAFT_33406, RHOBADRAFT_51006
1-acylglycerol-3-phosphate O-acyltransferase activity, and Lysosphingolipid and LPA receptors: RHOBADRAFT_14902, RHOBADRAFT_2632, RHOBADRAFT_35710, RHOBADRAFT_33755, RHOBADRAFT_51941, RHOBADRAFT_33406, RHOBADRAFT_51006
Anaphase-promoting complex, and Cyclin E associated events during G1/S transition: RHOBADRAFT_8814, RHOBADRAFT_46355, RHOBADRAFT_1384, RHOBADRAFT_55965, RHOBADRAFT_54441, RHOBADRAFT_55300, RHOBADRAFT_4414, RHOBADRAFT_39282, RHOBADRAFT_54159, RHOBADRAFT_13625, RHOBADRAFT_36453, RHOBADRAFT_36778, RHOBADRAFT_66320, RHOBADRAFT_34862, RHOBADRAFT_34854, RHOBADRAFT_43596, RHOBADRAFT_53527, RHOBADRAFT_64655, RHOBADRAFT_11922, RHOBADRAFT_51568, RHOBADRAFT_6647, RHOBADRAFT_33886, RHOBADRAFT_51542, RHOBADRAFT_50930
Phosphatidylglycerol metabolic process, and Phosphatidylinositol acyl-chain remodeling: RHOBADRAFT_55190, RHOBADRAFT_66364, RHOBADRAFT_25154, RHOBADRAFT_51163, RHOBADRAFT_65885
Phospholipid metabolism, and CDP-alcohol phosphatidyltransferase: RHOBADRAFT_28370, RHOBADRAFT_54665, PSD1, PSD2, RHOBADRAFT_65673, RHOBADRAFT_65304, RHOBADRAFT_56284, RHOBADRAFT_13598, RHOBADRAFT_34949, RHOBADRAFT_23904, RHOBADRAFT_52591, RHOBADRAFT_32558
Phosphatidylcholine biosynthetic process: PSD1, PSD2, RHOBADRAFT_65304, RHOBADRAFT_56284, RHOBADRAFT_34949
Anaphase-promoting complex, and Inactivation of APC/C via direct inhibition of the APC/C complex: RHOBADRAFT_8814, RHOBADRAFT_46355, RHOBADRAFT_1384, RHOBADRAFT_55965, RHOBADRAFT_54441, RHOBADRAFT_55300, RHOBADRAFT_39282, RHOBADRAFT_13625, RHOBADRAFT_36778, RHOBADRAFT_34862, RHOBADRAFT_34854, RHOBADRAFT_53527, RHOBADRAFT_11922, RHOBADRAFT_51568, RHOBADRAFT_33886, RHOBADRAFT_51542, RHOBADRAFT_50930
Anaphase-promoting complex: RHOBADRAFT_8814, RHOBADRAFT_46355, RHOBADRAFT_1384, RHOBADRAFT_55965, RHOBADRAFT_54441, RHOBADRAFT_13625, RHOBADRAFT_34854, RHOBADRAFT_11922, RHOBADRAFT_51568, RHOBADRAFT_50930
Mixed, incl. Triglyceride metabolic process, and Acyl chain remodeling of DAG and TAG: RHOBADRAFT_55828, RHOBADRAFT_46722, RHOBADRAFT_19358, RHOBADRAFT_39622, RHOBADRAFT_50177, RHOBADRAFT_39581, RHOBADRAFT_46781, RHOBADRAFT_66799, RHOBADRAFT_1499, RHOBADRAFT_48460, RHOBADRAFT_52827, RHOBADRAFT_32897, RHOBADRAFT_47864, RHOBADRAFT_40898, RHOBADRAFT_51355
HDL remodeling, and Acyl chain remodeling of DAG and TAG: RHOBADRAFT_39622, RHOBADRAFT_39581, RHOBADRAFT_46781, RHOBADRAFT_1499, RHOBADRAFT_51355
